MapMan bin: Protein homeostasis > ubiquitin-proteasome system > 26S proteasome > 19S regulatory particle > ATPase components > regulatory component RPT5
Species: Actinidia chinensis
Database: MapMan bin assignment (PLAZA 5.0)
Identifier: 19.2.5.2.1.5
Parent bin: Protein homeostasis > ubiquitin-proteasome system > 26S proteasome > 19S regulatory particle > ATPase components

Genes assigned to this bin (2):
- Actinidia16815
- Actinidia21497
